Carbapenem biosynthesis - Agrobacterium sp. 33MFTa1.1
KEGG pathway agt00332
Organism: Agrobacterium sp. 33MFTa1.1 (Prokaryotes > Bacteria > Alphaproteobacteria > Agrobacterium)
Genes are placed on KEGG's reference pathway by orthology. The organism may not use every step.
Class: Metabolism > Biosynthesis of other secondary metabolites

Carbapenems are broad-spectrum beta-lactam antibiotics, which are often considered as the antibiotics of last resort. A naturally occurring carbapenem, thienamycin, was first discovered in Streptomyces cattleya. This diagram shows how a simple carbapenem, carbapenem-3-carboxylate, is synthesized from malonyl-CoA and pyrroline-5-carboxylate. For structurally complex carbapenems, such as thienamycin, olivanic acid, epi-thienamycin and carbapenems of the OA-6129 group, uncertainty remains about the mechanism and timing for the inversion of the C-5 carbapenam bridgehead, the desaturation of the C-2/C-3 bond and the attachment of the C-2 and C-6 side chains.

## Reactions
  L-Glutamate => L-Glutamyl 5-phosphate. ATP + L-Glutamate <=> ADP + L-Glutamyl 5-phosphate (R00239, EC 2.7.2.11). Catalysed by glutamate 5-kinase: EYD00_11990.
  L-Glutamyl 5-phosphate => L-Glutamate 5-semialdehyde. L-Glutamate 5-semialdehyde + Orthophosphate + NADP+ <=> L-Glutamyl 5-phosphate + NADPH + H+ (R03313, EC 1.2.1.41). Catalysed by glutamate-5-semialdehyde dehydrogenase: EYD00_11985.

## Compounds on the reference map, across all species
CoA; L-Glutamate; Malonyl-CoA; L-Cysteine; L-Proline; Pantetheine; Pantetheine 4'-phosphate; L-Glutamate 5-semialdehyde; L-Glutamyl 5-phosphate; (S)-1-Pyrroline-5-carboxylate; Thienamycin; (5R)-Carbapen-2-em-3-carboxylate; Epithienamycin E; (2S,5S)-trans-Carboxymethylproline; (3S,5S)-Carbapenam-3-carboxylic acid; 8-Dehydroxythienamycin; Northienamycin; OA-6129 B1; OA-6129 B2; N-Acetylthienamycin; Epithienamycin F; OA-6129 A; OA-6129 C; MM 4550; Deacetylepithienamycin F; C20817; C20818; C20819; 2,3-Dihydrothienamycin; C20821; C20822; C20823

## Related pathways
  Arginine and proline metabolism
